Organism: Streptomyces bauhiniae. Proteins placed by automatic annotation (unreviewed entries).

Member: glutamate--cysteine ligase (EC 6.3.2.2). Genes: egtA (E5083_14715, A0A4Z1D3T3), egtA (E5083_08495, A0A4Z1DAK7)
  L-cysteine + L-glutamate + ATP = gamma-L-glutamyl-L-cysteine + ADP + phosphate + H(+) [RHEA:13285]
Member: L-histidine N(alpha)-methyltransferase (EC 2.1.1.44). Genes: egtD (E5083_08510, A0A4Z1DBI2)
  L-histidine + 3 S-adenosyl-L-methionine = hercynine + 3 S-adenosyl-L-homocysteine + 3 H(+) [RHEA:38471]
Member: gamma-glutamyl hercynylcysteine S-oxide synthase (EC 1.14.99.50). Genes: egtB (E5083_08500, A0A4Z1DC67)
  gamma-L-glutamyl-L-cysteine + hercynine + O2 = gamma-L-glutamyl-hercynylcysteine S-oxide + H2O [RHEA:42672]
Member: gamma-glutamyl hercynylcysteine S-oxide hydrolase (EC 3.5.1.118). Genes: egtC (E5083_08505, A0A4Z1D9Q2)
  gamma-L-glutamyl-hercynylcysteine S-oxide + H2O = S-(hercyn-2-yl)-L-cysteine S-oxide + L-glutamate [RHEA:42684]

Pathway: ergothioneine biosynthesis (amino-acid biosynthesis) in Streptomyces bauhiniae.
